A KEGG organism pathway
Organism: Carnobacterium inhibens (Prokaryotes > Bacteria > Bacilli > Carnobacterium)
Projected from a reference pathway through KEGG orthologs, so not all of it need apply to this organism.

Genes:
  Q783_05695: single-stranded DNA exonuclease RecJ [K07462; EC 3.1.-.-]
  Q783_07725: single-stranded DNA-binding protein [K03111]
  Q783_00045: single-stranded DNA-binding protein [K03111]
  Q783_00020: recombinase RecF [K03629]
  Q783_05300: DNA repair protein RecO [K03584]
  Q783_00865: recombinase RecR [K06187]
  Q783_03015: recombinase RecA [K03553]
  Q783_03235: DNA polymerase I [K02335; EC 2.7.7.7]
  Q783_03045: Holliday junction DNA helicase RuvA [K03550]
  Q783_03050: Holliday junction DNA helicase RuvB [K03551; EC 5.6.2.4]
  Q783_04435: ATP-dependent DNA helicase [K03655; EC 5.6.2.4]
  Q783_03950: hypothetical protein [K03581; EC 3.1.11.5]
  Q783_04555: DNA polymerase III subunit epsilon [K02337; EC 2.7.7.7]
  polC (Q783_04930): DNA polymerase III subunit alpha [K03763; EC 2.7.7.7]
  Q783_00010: DNA polymerase III subunit beta [K02338; EC 2.7.7.7]
  Q783_00855: DNA polymerase III subunit gamma/tau [K02343; EC 2.7.7.7]
  Q783_04205: DNA polymerase III subunit delta [K02340; EC 2.7.7.7]
  Q783_00890: DNA polymerase III subunit delta' [K02341; EC 2.7.7.7]
  Q783_08530: DNA polymerase III subunit alpha [K02342; EC 2.7.7.7]
  Q783_01865: DNA polymerase III subunit epsilon [K02342; EC 2.7.7.7]
  Q783_04375: primosomal protein N' [K04066; EC 5.6.2.4]

This pathway is Homologous recombination - Carnobacterium inhibens.
KEGG pathway caw03440
Class: Genetic Information Processing > Replication and repair

Homologous recombination (HR) is essential for the accurate repair of DNA double-strand breaks (DSBs), potentially lethal lesions. HR takes place in the late S-G2 phase of the cell cycle and involves the generation of a single-stranded region of DNA, followed by strand invasion, formation of a Holliday junction, DNA synthesis using the intact strand as a template, branch migration and resolution. It is investigated that RecA/Rad51 family proteins play a central role. The breast cancer susceptibility protein Brca2 and the RecQ helicase BLM (Bloom syndrome mutated) are tumor suppressors that maintain genome integrity, at least in part, through HR.
